Gluconeogenesis in Heyndrickxia coagulans DSM 1 ATCC 7050

Genome GCF_000832905.1 (Bacilli); 3 of 6 orthologous groups present.

- PpsA, Phosphoenolpyruvate synthase/pyruvate phosphate dikinase (COG0574; EC 2.7.9.1;EC 2.7.9.2): BF29_RS01940 (WP_029141593.1, 891 aa)
- PckA, Phosphoenolpyruvate carboxykinase, ATP-dependent (COG1866; EC 4.1.1.49): BF29_RS05715 (WP_029141468.1, 528 aa)
- SuhB, Archaeal fructose-1,6-bisphosphatase (COG0483; EC 3.1.3.11): BF29_RS00080 (WP_029141724.1, 264 aa)
Not found in this genome: PckG (COG1274), Fbp (COG0158), FbpC (COG3855)
